Roseitalea-porphyridii (paromita98/RECONSTRUCTION-OF-GENOME-SCALE-METABOLIC-MODEL): adenosylcobinamideGDP salvage from cobinamide II
Organism: Roseitalea porphyridii
7 reactions and 1 gene.

reaction | equation | compartment | EC | gene rule | PMID
rxn03535_c0: ATP:cob(I)yrinic acid-a,c-diamide Cobeta-adenosyltransferase | ATP + Cob(I)yrinate diamide <=> Triphosphate + Adenosyl cobyrinate diamide | cytosol | 2.5.1.17 | - | -
rxn05029_c0: ATP:cobinamide Cobeta-adenosyltransferase | ATP + Cobinamide <=> Triphosphate + Adenosyl cobinamide | cytosol | 2.5.1.17 | - | -
rxn08194_c0: ATP:cob(I)alamin Co-beta-adenosyltransferase | ATP + Cbl <=> Triphosphate + Calomide | cytosol | 2.5.1.17 | - | -
rxn04384_c0: adenosylcobyric acid:(R)-1-aminopropan-2-yl phosphate ligase | ATP + Adenosylcobyric acid + (R)-1-Aminopropan-2-yl phosphate => Phosphate + H+ + ADP + Adenosyl cobinamide phosphate | cytosol | 6.3.1.10 | NZ_CP036532_1_2541548_2540649 | -
rxn03537_c0: Adenosyl cobinamide phosphate guanyltransferase | GTP + Adenosyl cobinamide phosphate <=> PPi + Adenosylcobinamide-GDP | cytosol | 2.7.7.62 | - | -
rxn05054_c0: adenosylcobyric acid:(R)-1-aminopropan-2-ol ligase (ADP-forming) | ATP + Adenosylcobyric acid + 1-Aminopropan-2-ol => Phosphate + H+ + ADP + Adenosyl cobinamide | cytosol | 6.3.1.10 | NZ_CP036532_1_2541548_2540649 | -
rxn10091_c0: cob(I)alamin adenosyltransferase | H2O + ATP + Cbl => PPi + Phosphate + H+ + Calomide | cytosol | 2.5.1.17 | - | -